Lipoprotein biosynthesis (signal peptide cleavage) in Brucella anthropi ATCC 49188

Class: Protein modification. Proteins placed by automatic annotation (unreviewed entries).

Other members. Genes: lspA (Oant_0161, A6WV88), lspA (Oant_3203, A6X3V7)
